A KEGG organism pathway
Organism: Akanthomyces muscarius (Eukaryotes > Fungi > Ascomycetes > Sordariomycetes)
Projected from a reference pathway through KEGG orthologs, so not all of it need apply to this organism.

## Reactions
  D-erythro-3-Methylmalate <=> 2-Oxobutanoate. 2-Oxobutanoate + CO2 + NADH + H+ <=> D-erythro-3-Methylmalate + NAD+ (R00994, EC 1.1.1.85). Catalysed by 3-isopropylmalate dehydrogenase: LMH87_001340, LMH87_002445.
  Pyruvate => (S)-2-Acetolactate. (S)-2-Acetolactate + CO2 <=> 2 Pyruvate (R00226, EC 2.2.1.6). Catalysed by acetolactate synthase I/II/III large subunit: LMH87_001082, LMH87_010304; acetolactate synthase I/III small subunit: LMH87_009640.
  (3S)-Citramalyl-CoA <=> Pyruvate. (3S)-Citramalyl-CoA <=> Acetyl-CoA + Pyruvate (R00237, EC 4.1.3.25). Catalysed by (S)-citramalyl-CoA lyase: LMH87_004998.

Name of this pathway: C5-Branched dibasic acid metabolism - Akanthomyces muscarius
KEGG pathway amus00660
Class: Metabolism > Carbohydrate metabolism
